FMN biosynthesis in Anaerospora hongkongensis

Class: Cofactor biosynthesis. Proteins placed by automatic annotation (unreviewed entries).

Sub-pathway: FMN from riboflavin (ATP route)
Step 1 of 1: riboflavin kinase (EC 2.7.1.26); FAD synthase (EC 2.7.7.2). Genes: EV210_101305 (A0A4R1Q4S9)
  riboflavin + ATP = FMN + ADP + H(+) [RHEA:14357]
  FMN + ATP + H(+) = FAD + diphosphate [RHEA:17237]
